Organism: Baekduia soli BR7-21, genome GCF_007970665.1 (Actinomycetota); 9 of 10 orthologous groups of one pathway present.

- PyrB, Asparta (COG0540; Hte carbamoyltransferase, catalytic subunit): FSW04_RS15925 (WP_146920987.1, 310 aa)
- AllB, Dihydroorotase (COG0044; EC 3.5.2.3): FSW04_RS06900 (WP_146917677.1, 466 aa), FSW04_RS07290 (WP_146917819.1, 461 aa), FSW04_RS08190 (WP_146918152.1, 462 aa), FSW04_RS08200 (WP_228431229.1, 405 aa), FSW04_RS08230 (WP_146918165.1, 499 aa), FSW04_RS12765 (WP_146919793.1, 460 aa), FSW04_RS15930 (WP_146920989.1, 451 aa), FSW04_RS22055 (WP_146922350.1, 467 aa)
- PyrD, Dihydroorotate dehydrogenase (COG0167; EC 1.3.5.2): FSW04_RS27905 (WP_267128236.1, 162 aa)
- PyrE, Orotate phosphoribosyltransferase (COG0461; EC 2.4.2.10): FSW04_RS03345 (WP_146916241.1, 183 aa)
- PyrF, Orotidine-5'-phosphate decarboxylase (COG0284; EC 4.1.1.23): FSW04_RS21805 (WP_146922304.1, 347 aa)
- Adk, Adenylate kinase (COG0563; EC 2.7.4.3): FSW04_RS23640 (WP_228430701.1, 224 aa)
- PyrH, Uridylate kinase (COG0528; EC 2.7.4.22): FSW04_RS17060 (WP_146921408.1, 242 aa)
- Ndk, Nucleoside diphosphate kinase (COG0105; EC 2.7.4.6): FSW04_RS20325 (WP_146922056.1, 134 aa)
- PyrG, CTP synthase (UTP-ammonia lyase) (COG0504; EC 6.3.4.2): FSW04_RS17825 (WP_228430541.1, 562 aa)
Not found in this genome: PyrC (COG0418)

Pathway or system: Pyrimidine biosynthesis.
